(S)-3-hydroxy-3-methylglutaryl-CoA degradation in Pyrenophora seminiperda CCB06

Class: Metabolic intermediate metabolism. Proteins placed by automatic annotation (unreviewed entries).

Sub-pathway: acetoacetate from (S)-3-hydroxy-3-methylglutaryl-CoA
Step 1 of 1: hydroxymethylglutaryl-CoA lyase (EC 4.1.3.4). Genes: GMOD_00005799 (A0A3M7M9T1)
  (3S)-3-hydroxy-3-methylglutaryl-CoA = acetoacetate + acetyl-CoA [RHEA:24404]
